Target: PARL
Organism: Homo sapiens
Evidence: text mining, prediction, high-throughput screens or automatic expansion of pathway diagrams; not curated as such by hand
Identifier: Q9H300
Protein name: Presenilin-associated rhomboid-like protein, mitochondrial

Text-mined or predicted regulation:
1. Transcription factors without a cited paper, each regulates transcription of PARL: CTCF [ENCODE-proximal, PAZAR, DoRothEA confidence D]; ESR1, ETS1, FOXA1, GATA3, HNF4A, MITF, SPI1, STAT1, TAL1, TFAP2C [PAZAR, DoRothEA confidence D]; NR2C2 [ReMap, DoRothEA confidence D]